Pathway: beta-Alanine metabolism - Brachybacterium halotolerans subsp. kimchii
KEGG pathway bhh00410
Organism: Brachybacterium halotolerans subsp. kimchii (Prokaryotes > Bacteria > Actinomycetota > Brachybacterium)
Projected from a reference pathway through KEGG orthologs, so not all of it need apply to this organism.
Class: Metabolism > Metabolism of other amino acids

[Reactions]
Propanoyl-CoA <=> Propenoyl-CoA. Propanoyl-CoA + Oxygen <=> Propenoyl-CoA + Hydrogen peroxide (R12356, EC 1.3.3.6). Catalysed by acyl-CoA oxidase: Bra3105_16085.
3-Oxopropanoate => Acetyl-CoA. 3-Oxopropanoate + CoA + NAD+ <=> Acetyl-CoA + CO2 + NADH + H+ (R00705, EC 1.2.1.18, 1.2.1.27). Catalysed by malonate-semialdehyde dehydrogenase (acetylating) / methylmalonate-semialdehyde dehydrogenase: Bra3105_06970.
3-Oxopropanoate => Acetyl-CoA. 3-Oxopropanoate + CoA + NADP+ <=> Acetyl-CoA + CO2 + NADPH + H+ (R00706, EC 1.2.1.18). Catalysed by malonate-semialdehyde dehydrogenase (acetylating) / methylmalonate-semialdehyde dehydrogenase: Bra3105_06970.
beta-Alanine => Pantothenate. ATP + (R)-Pantoate + beta-Alanine <=> AMP + Diphosphate + Pantothenate (R02473, EC 6.3.2.1). Catalysed by pantoate--beta-alanine ligase: panC (Bra3105_03970).
L-Aspartate => beta-Alanine. L-Aspartate <=> beta-Alanine + CO2 (R00489, EC 4.1.1.11). Catalysed by aspartate 1-decarboxylase: Bra3105_04125.
3-Ureidopropionate <=> beta-Alanine. 3-Ureidopropionate + H2O <=> beta-Alanine + CO2 + Ammonia (R00905, EC 3.5.1.6). Catalysed by beta-ureidopropionase / N-carbamoyl-L-amino-acid hydrolase: Bra3105_10520.
3-Aminopropanal => beta-Alanine. 3-Aminopropanal + NAD+ + H2O <=> beta-Alanine + NADH + H+ (R00904, EC 1.2.1.3). Catalysed by aldehyde dehydrogenase (NAD+): Bra3105_11990.
4-Aminobutyraldehyde => 4-Aminobutanoate. 4-Aminobutyraldehyde + NAD+ + H2O <=> 4-Aminobutanoate + NADH + H+ (R02549, EC 1.2.1.3). Catalysed by aldehyde dehydrogenase (NAD+): Bra3105_11990.
